MapMan bin: Nucleotide metabolism > purines > GMP biosynthesis
Species: Lupinus albus
Database: MapMan bin assignment (PLAZA 5.0)
Identifier: 6.1.2
Parent bin: Nucleotide metabolism > purines
Child terms with annotated genes: Nucleotide metabolism > purines > GMP biosynthesis > AMP deaminase activities (5); Nucleotide metabolism > purines > GMP biosynthesis > IMP dehydrogenase (IMPDH) (3); Nucleotide metabolism > purines > GMP biosynthesis > GMP synthetase (GMPS) (1)

Nucleotide metabolism > purines > GMP biosynthesis > AMP deaminase activities (5):
Lalb_Chr20g0118561, Lalb_Chr01g0023161, Lalb_Chr03g0043341, Lalb_Chr19g0124441, Lalb_Chr10g0097911

Nucleotide metabolism > purines > GMP biosynthesis > IMP dehydrogenase (IMPDH) (3):
Lalb_Chr25g0284391, Lalb_Chr20g0108441, Lalb_Chr01g0015541

Nucleotide metabolism > purines > GMP biosynthesis > GMP synthetase (GMPS) (1):
- Lalb_Chr05g0224721
